GMP biosynthesis via salvage pathway in Prosthecomicrobium pneumaticum

Class: Purine metabolism. Proteins placed by automatic annotation (unreviewed entries).

Sub-pathway: GMP from guanine
Step 1 of 1: hypoxanthine phosphoribosyltransferase (EC 2.4.2.8); xanthine phosphoribosyltransferase (EC 2.4.2.22). Genes: gpt (GGQ63_003555, A0A7W9FPJ5)
  GMP + diphosphate = guanine + 5-phospho-alpha-D-ribose 1-diphosphate [RHEA:25424]
  IMP + diphosphate = hypoxanthine + 5-phospho-alpha-D-ribose 1-diphosphate [RHEA:17973]
  XMP + diphosphate = xanthine + 5-phospho-alpha-D-ribose 1-diphosphate [RHEA:10800]
